Melanoma - Myotis myotis (greater mouse-eared bat)
KEGG pathway mmyo05218
Organism: Myotis myotis (greater mouse-eared bat) (Eukaryotes > Animals > Mammals > Chiroptera)
The steps and any description are KEGG's general ones. This genome's genes are matched to them by orthology.
Class: Human Diseases > Cancer: specific types

Melanoma is a form of skin cancer that has a poor prognosis and which is on the rise in Western populations. Melanoma arises from the malignant transformation of pigment-producing cells, melanocytes. The only known environmental risk factor is exposure to ultraviolet (UV) light and in people with fair skin the risk is greatly increased. Melanoma pathogenesis is also driven by genetic factors. Oncogenic NRAS mutations activate both effector pathways Raf-MEK-ERK and PI3K-Akt. The Raf-MEK-ERK pathway may also be activated via mutations in the BRAF gene. The PI3K-Akt pathway may be activated through loss or mutation of the inhibitory tumor suppressor gene PTEN. These mutations arise early during melanoma pathogenesis and are preserved throughout tumor progression. Melanoma development has been shown to be strongly associated with inactivation of the p16INK4a/cyclin dependent kinases 4 and 6/retinoblastoma protein (p16INK4a/CDK4,6/pRb) and p14ARF/human double minute 2/p53 (p14ARF/HMD2/p53) tumor suppressor pathways. MITF and TP53 are implicated in further melanoma progression.

Interactions and regulation (reference wiring, genes placed by orthology):
Key: -> activation, -| inhibition, => induced expression, =| repressed expression, --- binding, -+- dissociation, ..> indirect effect, -/- lost interaction, ... state change.
BRAF -> MAP2K1/MAP2K2 (phosphorylation)
MAP2K1/MAP2K2 -> MAPK3/MAPK1 (phosphorylation)
MAPK3/MAPK1 => CCND1; CDK4
EGF group (EGF, FGF1, FGF2, FGF6, FGF20, FGF7, FGF9, FGF5, FGF16, FGF10, FGF22, FGF18, FGF17, FGF3, FGF4, FGF8, FGF19, FGF21, FGF23, PDGFA, PDGFB, PDGFC, PDGFD, IGF1, HGF) -> EGFR group (EGFR, FGFR1, PDGFRA, IGF1R, PDGFRB, MET)
EGFR group -> HRAS/KRAS/NRAS
HRAS/KRAS/NRAS -> BRAF/RAF1/ARAF; PIK3CB group (PIK3CB, PIK3CA, PIK3CD, PIK3R1, PIK3R2, 118675217 [PIK3R1_2_3])
PIK3CB group -> AKT1/AKT2/AKT3 via Phosphatidylinositol-3,4,5-trisphosphate
AKT1/AKT2/AKT3 -| BAD
BRAF/RAF1/ARAF -> MAP2K1/MAP2K2 (phosphorylation)
PTEN/118677363 [PTEN] -/- Phosphatidylinositol-3,4,5-trisphosphate
118667589 [CDKN2A] -/- MDM2
MDM2 -| TP53
TP53 => CDKN1A
CDKN1A -| the complex of CDK4/CDK6 + CCND1
the complex of CDK4/CDK6 + CCND1 phosphorylates RB1
NRAS -> BRAF/RAF1/ARAF; PIK3CB group
118667589 [CDKN2A] -/- the complex of CDK4/CDK6 + CCND1
TP53 -/- CDKN1A; GADD45G/GADD45B/GADD45A; BAX; BAK1; DDB2; POLK
E2F1/E2F2/E2F3 -+- RB1

Genes:
PIK3CB (118668125): phosphatidylinositol 4,5-bisphosphate 3-kinase catalytic subunit beta isoform isoform X1 [K00922; EC 2.7.1.153]
PIK3CA (118675045): phosphatidylinositol 4,5-bisphosphate 3-kinase catalytic subunit alpha isoform isoform X1 [K00922; EC 2.7.1.153]
PIK3CD (118677590): phosphatidylinositol 4,5-bisphosphate 3-kinase catalytic subunit delta isoform isoform X1 [K00922; EC 2.7.1.153]
PTEN (118670001): phosphatidylinositol 3,4,5-trisphosphate 3-phosphatase and dual-specificity protein phosphatase PTEN isoform X1 [K01110; EC 3.1.3.16, 3.1.3.48, 3.1.3.67]
118677363: LOW QUALITY PROTEIN: phosphatidylinositol 3,4,5-trisphosphate 3-phosphatase and dual-specificity protein phosphatase PTEN-like [K01110; EC 3.1.3.16, 3.1.3.48, 3.1.3.67]
CDK4 (118651037): cyclin-dependent kinase 4 [K02089; EC 2.7.11.22]
CDK6 (118666224): cyclin-dependent kinase 6 [K02091; EC 2.7.11.22]
BAD (118665363): bcl2-associated agonist of cell death [K02158]
BAX (118655437): apoptosis regulator BAX isoform X1 [K02159]
PIK3R1 (118656203): phosphatidylinositol 3-kinase regulatory subunit alpha isoform X1 [K02649]
PIK3R2 (118657573): phosphatidylinositol 3-kinase regulatory subunit beta isoform X1 [K02649]
118675217: phosphatidylinositol 3-kinase regulatory subunit gamma isoform X1 [K02649]
HRAS (118648965): GTPase HRas isoform X1 [K02833]
POLK (118656304): DNA polymerase kappa isoform X1 [K03511; EC 2.7.7.7]
EGF (118672981): pro-epidermal growth factor [K04357]
FGF6 (118649770): fibroblast growth factor 6 [K04358]
FGF20 (118651170): fibroblast growth factor 20 [K04358]
FGF7 (118651638): fibroblast growth factor 7 [K04358]
FGF9 (118651945): fibroblast growth factor 9 isoform X1 [K04358]
FGF5 (118653962): fibroblast growth factor 5 isoform X1 [K04358]
FGF16 (118654722): fibroblast growth factor 16 [K04358]
FGF10 (118656661): fibroblast growth factor 10 [K04358]
FGF22 (118657925): fibroblast growth factor 22 isoform X1 [K04358]
FGF18 (118657946): fibroblast growth factor 18 isoform X1 [K04358]
FGF17 (118658335): fibroblast growth factor 17 isoform X1 [K04358]
FGF3 (118664022): fibroblast growth factor 3 [K04358]
FGF4 (118664023): fibroblast growth factor 4 [K04358]
FGF8 (118670266): fibroblast growth factor 8 isoform X1 [K04358]
PDGFA (118658213): platelet-derived growth factor subunit A isoform X1 [K04359]
EGFR (118665909): epidermal growth factor receptor isoform X1 [K04361; EC 2.7.10.1]
FGFR1 (118649562): fibroblast growth factor receptor 1 isoform X1 [K04362; EC 2.7.10.1]
PDGFRA (118668634): platelet-derived growth factor receptor alpha isoform X1 [K04363; EC 2.7.10.1]
BRAF (118666337): serine/threonine-protein kinase B-raf isoform X1 [K04365; EC 2.7.11.1]
RAF1 (118668076): RAF proto-oncogene serine/threonine-protein kinase isoform X1 [K04366; EC 2.7.11.1]
MAP2K1 (118654213): dual specificity mitogen-activated protein kinase kinase 1 isoform X1 [K04368; EC 2.7.12.2]
MAP2K2 (118657986): dual specificity mitogen-activated protein kinase kinase 2 isoform X1 [K04369; EC 2.7.12.2]
MAPK3 (118656605): mitogen-activated protein kinase 3 [K04371; EC 2.7.11.24]
MAPK1 (118678650): mitogen-activated protein kinase 1 isoform X1 [K04371; EC 2.7.11.24]
GADD45G (118652529): growth arrest and DNA damage-inducible protein GADD45 gamma isoform X1 [K04402]
GADD45B (118658909): growth arrest and DNA damage-inducible protein GADD45 beta [K04402]
GADD45A (118676452): growth arrest and DNA damage-inducible protein GADD45 alpha isoform X1 [K04402]
TP53 (118672084): cellular tumor antigen p53 isoform X1 [K04451]
AKT1 (118655031): RAC-alpha serine/threonine-protein kinase isoform X1 [K04456; EC 2.7.11.1]
AKT2 (118674834): RAC-beta serine/threonine-protein kinase [K04456; EC 2.7.11.1]
AKT3 (118678909): RAC-gamma serine/threonine-protein kinase isoform X1 [K04456; EC 2.7.11.1]
CCND1 (118665181): G1/S-specific cyclin-D1 isoform X1 [K04503]
IGF1R (118679204): insulin-like growth factor 1 receptor isoform X1 [K05087; EC 2.7.10.1]
PDGFRB (118658697): platelet-derived growth factor receptor beta isoform X1 [K05089; EC 2.7.10.1]
MET (118666481): hepatocyte growth factor receptor isoform X1 [K05099; EC 2.7.10.1]
PDGFC (118658606): platelet-derived growth factor C [K05450]
PDGFD (118664382): platelet-derived growth factor D isoform X1 [K05450]
IGF1 (118651145): insulin-like growth factor I isoform X1 [K05459]
HGF (118666274): hepatocyte growth factor isoform X1 [K05460]
CDH1 (118674502): cadherin-1 isoform X1 [K05689]
RB1 (118651068): retinoblastoma-associated protein isoform X1 [K06618]
E2F3 (118676306): transcription factor E2F3 isoform X1 [K06620]
118667589: cyclin-dependent kinase inhibitor 2A-like isoform X1 [K06621]
CDKN1A (118659964): cyclin-dependent kinase inhibitor 1 [K06625]
MDM2 (118650326): E3 ubiquitin-protein ligase Mdm2 isoform X1 [K06643; EC 2.3.2.27]
KRAS (118649554): GTPase KRas isoform X1 [K07827]
NRAS (118672986): GTPase NRas [K07828]
ARAF (118653778): serine/threonine-protein kinase A-Raf [K08845; EC 2.7.11.1]
E2F2 (118676426): transcription factor E2F2 [K09389]
MITF (118667895): microphthalmia-associated transcription factor isoform X1 [K09455]
DDB2 (118665064): DNA damage-binding protein 2 isoform X1 [K10140]
BAK1 (118679638): bcl-2 homologous antagonist/killer isoform X1 [K14021]
PDGFB (118651562): platelet-derived growth factor subunit B isoform X1 [K17386]
E2F1 (118663841): transcription factor E2F1 [K17454]
FGF1 (118658742): fibroblast growth factor 1 isoform X1 [K18496]
FGF2 (118657980): fibroblast growth factor 2 [K18497]
FGF23 (118651326): fibroblast growth factor 23 [K22428]
FGF21 (118655446): fibroblast growth factor 21 [K22429]
FGF19 (118664060): fibroblast growth factor 19 [K22603]
